Regulon: ONIVA02G28840 targets (part 2 of 8)
Species: Oryza nivara
Database: PlantRegMap
Method: promoter scan with the factor's binding motif, no further support

Genes with the motif in their promoter, continued:
ONIVA01G47690, ONIVA05G07260, ONIVA06G21800, ONIVA11G21530, ONIVA07G09500, ONIVA07G13960, ONIVA07G24170, ONIVA05G22220, ONIVA02G30340, ONIVA06G08960, ONIVA04G17160, ONIVA03G12160, ONIVA03G00950, ONIVA02G13740, ONIVA05G04370, ONIVA05G02820, ONIVA08G00230, ONIVA03G42540, ONIVA04G07140, ONIVA10G11550, ONIVA02G34220, ONIVA03G07470, EPlONIG00000000205, ONIVA09G15020, ONIVA07G02800,
ONIVA03G42960, ONIVA02G22010, ONIVA01G49740, ONIVA03G27390, ONIVA01G18940, ONIVA01G46450, ONIVA11G11800, ONIVA06G19520, ONIVA02G28300, ONIVA08G24230, ONIVA01G20510, ONIVA12G02620, ONIVA08G19610, ONIVA08G07810, ONIVA10G15400, ONIVA12G12490, ONIVA03G20800, ONIVA03G31200, ONIVA02G19970, ONIVA06G18460, ONIVA11G18770, ONIVA04G04460, ONIVA01G28280, ONIVA11G20040, ONIVA03G03870,
ONIVA06G10170, ONIVA05G25720, ONIVA02G30210, ONIVA05G14810, ONIVA08G26580, ONIVA03G22550, ONIVA06G00280, ONIVA03G08750, ONIVA06G07110, ONIVA01G15410, ONIVA05G03360, ONIVA09G16830, ONIVA09G13870, ONIVA02G03430, ONIVA03G37860, ONIVA12G05250, ONIVA04G21970, ONIVA08G02980, ONIVA03G16480, ONIVA12G14210, ONIVA05G25340, ONIVA01G16060, ONIVA01G47390, ONIVA01G12970, ONIVA02G27170,
ONIVA01G02390, ONIVA03G14340, ONIVA05G27600, ONIVA10G20970, ONIVA07G23400, ONIVA05G01930, ONIVA10G01170, ONIVA03G43240, ONIVA06G26440, ONIVA03G29950, ONIVA07G18420, ONIVA03G13860, ONIVA05G03950, ONIVA06G10020, ONIVA01G10290, ONIVA01G31500, ONIVA05G23330, ONIVA02G36390, ONIVA10G01360, ONIVA10G13830, ONIVA09G13140, ONIVA01G23690, ONIVA12G08440, ONIVA07G21980, ONIVA11G21380,
ONIVA01G43790, ONIVA03G02500, ONIVA09G14870, ONIVA02G22330, ONIVA01G01100, ONIVA03G02630, ONIVA03G38130, ONIVA10G04470, ONIVA05G18050, ONIVA02G20960, ONIVA07G22770, ONIVA09G18880, ONIVA07G04390, ONIVA11G12600, ONIVA03G13620, ONIVA03G32400, ONIVA03G14950, ONIVA10G10920, ONIVA06G00800, ONIVA07G24640, ONIVA07G13290, ONIVA08G10430, ONIVA06G07850, ONIVA02G34500, ONIVA01G46150,
ONIVA02G31660, ONIVA10G00310, ONIVA09G19200, ONIVA09G14520, ONIVA12G05680, ONIVA03G10960, ONIVA01G49920, ONIVA10G05390, ONIVA07G19530, ONIVA02G16730, ONIVA07G06280, ONIVA04G10360, ONIVA05G21730, ONIVA03G05710, ONIVA12G00890, ONIVA11G18220, ONIVA09G18360, ONIVA10G03990, ONIVA01G13130, ONIVA03G31160, ONIVA11G14850, ONIVA08G10240, ONIVA01G12430, ONIVA11G08790, ONIVA02G30240,
ONIVA10G17150, ONIVA09G07100, ONIVA03G00330, ONIVA12G06980, ONIVA05G17450, ONIVA07G13870, ONIVA08G19690, ONIVA03G05570, ONIVA10G06790, ONIVA05G18300, ONIVA05G05840, ONIVA04G26680, ONIVA01G15200, ONIVA05G17170, ONIVA05G10590, ONIVA08G08140, ONIVA01G04090, ONIVA08G22690, ONIVA05G04170, ONIVA02G25700, ONIVA01G09730, ONIVA09G19550, ONIVA09G03860, ONIVA03G31850, ONIVA06G17240,
ONIVA02G02070, ONIVA05G19130, ONIVA11G15510, ONIVA01G07580, ONIVA05G11440, ONIVA11G08340, ONIVA10G09250, ONIVA02G38820, ONIVA07G14690, ONIVA08G18040, ONIVA03G37460, ONIVA01G35520, ONIVA04G05880, ONIVA04G14270, ONIVA12G05970, ONIVA11G23400, ONIVA06G28880, ONIVA04G22670, ONIVA12G16640, ONIVA03G28860, ONIVA01G23280, ONIVA02G21190, ONIVA07G13730, ONIVA03G19040, ONIVA04G17730,
EPlONIG00000000212, ONIVA02G39700, ONIVA02G40010, ONIVA12G08550, ONIVA01G26100, ONIVA09G01120, ONIVA11G09430, ONIVA06G11750, ONIVA03G06000, ONIVA05G11940, ONIVA07G04330, ONIVA03G42210, ONIVA05G24940, ONIVA04G08270, ONIVA08G14880, ONIVA11G17360, ONIVA01G49960, ONIVA08G12110, ONIVA02G27100, ONIVA04G07000, ONIVA07G21300, ONIVA01G20200, ONIVA08G26900, ONIVA06G16000, ONIVA02G25440,
ONIVA03G25060, ONIVA04G16780, EPlONIG00000001182, ONIVA04G04140, ONIVA04G03550, ONIVA04G08320, ONIVA01G23050, ONIVA05G30140, ONIVA04G13980, ONIVA06G18980, ONIVA06G11430, ONIVA06G19260, ONIVA06G29900, ONIVA04G14260, ONIVA04G09480, ONIVA07G17370, ONIVA02G16310, ONIVA05G01880, ONIVA08G04880, ONIVA04G12370, ONIVA08G20060, ONIVA04G07550, ONIVA08G05250, ONIVA01G43340, ONIVA06G06680,
ONIVA05G14960, ONIVA01G07280, ONIVA02G01900, ONIVA03G27050, ONIVA05G29550, ONIVA02G09870, ONIVA01G44560, ONIVA05G18920, ONIVA06G12270, ONIVA11G10830, ONIVA04G03780, ONIVA08G01670, ONIVA02G17200, ONIVA06G15400, ONIVA07G24190, ONIVA03G25780, ONIVA05G03240, ONIVA02G08050, ONIVA04G28790, ONIVA03G29740, ONIVA06G30730, ONIVA02G12450, ONIVA04G18000, ONIVA08G26830, ONIVA12G18140,
ONIVA01G49210, ONIVA09G10100, ONIVA04G04660, ONIVA03G14930, ONIVA09G03800, ONIVA10G13920, EPlONIG00000000221, ONIVA02G37270, ONIVA04G17350, ONIVA08G20300, ONIVA11G12310, ONIVA06G09430, ONIVA10G17220, ONIVA02G15120, ONIVA12G14640, ONIVA11G11270, ONIVA07G11090, ONIVA10G06140, ONIVA01G47820, ONIVA04G02390, ONIVA05G05620, ONIVA03G17060, ONIVA07G21470, ONIVA12G04540, ONIVA11G03660,
ONIVA01G03860, ONIVA06G06720, ONIVA03G05270, ONIVA04G26060, ONIVA04G17780, ONIVA03G25930, ONIVA05G05120, ONIVA11G09670, ONIVA06G11420, ONIVA08G15350, ONIVA12G06240, ONIVA12G03050, ONIVA03G36310, ONIVA12G13080, ONIVA03G34410, ONIVA09G10690, ONIVA10G18240, ONIVA08G18390, ONIVA03G28390, ONIVA12G18360, EPlONIG00000000766, ONIVA06G26060, ONIVA02G12760, ONIVA01G05340, ONIVA05G08450,
ONIVA06G20190, ONIVA10G02850, ONIVA05G26840, ONIVA07G25380, ONIVA08G08500, ONIVA09G18080, ONIVA01G16510, ONIVA03G25020, ONIVA01G23340, ONIVA08G01020, ONIVA02G21440, ONIVA03G30500, ONIVA04G16180, ONIVA06G25050, ONIVA03G05120, ONIVA11G17570, ONIVA08G22230, ONIVA09G16200, ONIVA10G13720, ONIVA09G12730, ONIVA02G01380, ONIVA05G02220, ONIVA07G20110, ONIVA02G31880, ONIVA03G37410,
ONIVA08G05750, ONIVA04G13280, ONIVA05G00930, ONIVA06G10960, ONIVA07G17660, ONIVA11G03700, ONIVA06G02820, ONIVA11G05450, ONIVA09G10740, ONIVA10G16360, ONIVA03G42880, ONIVA05G11680, ONIVA10G17990, ONIVA03G18010, ONIVA06G30690, ONIVA08G01200, ONIVA07G03960, ONIVA06G29790, ONIVA01G28610, ONIVA10G16070, ONIVA01G03790, ONIVA02G00680, ONIVA02G33670, ONIVA07G01130, ONIVA08G00260,
ONIVA04G14460, ONIVA06G31490, ONIVA01G27900, ONIVA02G29670, ONIVA08G26550, ONIVA06G27560, ONIVA07G24070, ONIVA07G06670, ONIVA01G44220, ONIVA12G12090, ONIVA01G13570, ONIVA06G29740, ONIVA04G18030, ONIVA07G07970, EPlONIG00000000620, ONIVA06G02770, ONIVA02G36960, ONIVA02G19920, ONIVA03G22920, ONIVA10G14630, ONIVA12G15920, ONIVA03G08650, ONIVA04G00200, ONIVA06G09580, ONIVA06G27270,
ONIVA05G17000, ONIVA05G22870, ONIVA07G16550, ONIVA11G08900, ONIVA09G20280, ONIVA06G08570, ONIVA02G13530, ONIVA03G22090, ONIVA09G07340, ONIVA08G05800, ONIVA04G00610, ONIVA02G25900, ONIVA12G03940, ONIVA01G25820, ONIVA05G11550, ONIVA07G22610, ONIVA02G08690, ONIVA09G11370, ONIVA03G05980, ONIVA01G40980, ONIVA05G09310, ONIVA01G24770, ONIVA04G06070, ONIVA07G22240, ONIVA05G28490,
ONIVA05G21500, ONIVA12G03440, ONIVA04G19800, ONIVA05G17820, ONIVA12G13370, ONIVA07G11140, ONIVA02G18440, ONIVA02G04830, ONIVA03G43490, ONIVA03G38630, ONIVA02G23230, ONIVA03G16800, ONIVA04G16920, ONIVA01G27250, ONIVA12G08610, ONIVA05G21030, ONIVA02G02850, ONIVA10G04010, ONIVA01G23850, ONIVA12G17640, ONIVA02G37320, ONIVA07G02340, ONIVA02G08670, ONIVA03G24300, ONIVA11G10070,
ONIVA04G08070, ONIVA07G07810, ONIVA05G21660, ONIVA09G16750, ONIVA07G17670, ONIVA10G15700, ONIVA05G14590, ONIVA06G12970, ONIVA06G07580, ONIVA02G24200, ONIVA07G25000, ONIVA10G18940, ONIVA11G00790, ONIVA02G00730, ONIVA06G23960, ONIVA01G42930, ONIVA09G14420, ONIVA06G15670, ONIVA11G12160, ONIVA04G04020, ONIVA08G23960, ONIVA06G06510, ONIVA04G07810, ONIVA12G16620, ONIVA08G03410,
ONIVA12G05730, ONIVA07G25510, ONIVA02G13510, ONIVA01G49650, ONIVA03G43130, ONIVA12G17360, EPlONIG00000001005, ONIVA02G31520, ONIVA06G24500, ONIVA06G00170, ONIVA01G07740, ONIVA08G21950, ONIVA02G07330, ONIVA05G18320, ONIVA04G11730, ONIVA03G19270, ONIVA02G09430, ONIVA02G00180, ONIVA01G41670, ONIVA12G11200, ONIVA04G26980, ONIVA04G02890, ONIVA08G17350, ONIVA01G11590, ONIVA08G20620,
ONIVA04G24830, ONIVA01G04520, ONIVA09G12380, ONIVA06G06670, ONIVA04G12360, ONIVA03G08910, ONIVA02G13630, ONIVA02G00830, ONIVA10G02970, ONIVA05G26680, ONIVA01G23560, ONIVA04G04670, ONIVA12G04160, ONIVA02G29140, ONIVA11G08670, ONIVA11G15590, ONIVA06G13010, ONIVA06G15490, ONIVA03G35780, ONIVA10G10940, ONIVA10G12550, ONIVA02G38730, ONIVA05G12660, ONIVA10G00610, ONIVA08G06550,
ONIVA09G07290, ONIVA02G36750, ONIVA03G05810, ONIVA05G29880, ONIVA11G20950, ONIVA04G16300, ONIVA01G30050, ONIVA08G14540, ONIVA10G06060, ONIVA01G10390, ONIVA05G01940, ONIVA06G02750, ONIVA12G08950, ONIVA04G15870, ONIVA02G15420, ONIVA06G15870, ONIVA03G06950, ONIVA03G34730, ONIVA05G11470, ONIVA08G17330, EPlONIG00000000239, ONIVA01G20330, ONIVA11G05100, ONIVA02G24320, ONIVA03G18650,
ONIVA10G16720, ONIVA01G25670, ONIVA02G02720, ONIVA04G12250, ONIVA02G18320, ONIVA02G05700, ONIVA02G22740, ONIVA01G09400, ONIVA09G03650, ONIVA01G36250, ONIVA03G20600, ONIVA10G14520, ONIVA03G37430, ONIVA01G26940, ONIVA08G15970, ONIVA07G12260, ONIVA08G13610, ONIVA02G16570, ONIVA05G20260, ONIVA11G03270, ONIVA06G04480, ONIVA04G01260, ONIVA02G26910, ONIVA02G29700, ONIVA06G17150,
ONIVA02G05610, ONIVA07G15230, ONIVA01G30580, ONIVA10G07090, ONIVA02G28850, ONIVA06G08130, ONIVA01G36540, ONIVA02G37340, ONIVA06G29620, ONIVA03G12450, ONIVA05G12590, ONIVA05G02280, ONIVA06G25140, ONIVA09G06600, ONIVA01G17410, ONIVA03G04960, ONIVA12G03010, EPlONIG00000001932, ONIVA02G00600, ONIVA02G00760, ONIVA03G13530, ONIVA06G07910, ONIVA08G07290, ONIVA03G15590, ONIVA03G44070,
ONIVA02G36270, ONIVA10G16670, ONIVA03G35440, ONIVA05G21040, ONIVA09G14580, ONIVA12G14200, ONIVA05G28980, ONIVA07G03680, ONIVA04G04910, ONIVA03G04780, ONIVA04G26200, ONIVA11G12050, ONIVA08G10590, ONIVA08G21550, ONIVA03G29860, ONIVA01G00150, ONIVA09G19490, ONIVA03G17550, ONIVA06G24940, ONIVA03G39950, ONIVA01G02550, ONIVA04G18650, ONIVA03G16010, ONIVA10G13630, ONIVA08G06840,
ONIVA08G20240, ONIVA04G05750, ONIVA03G35880, ONIVA11G03200, ONIVA10G08300, ONIVA06G05440, ONIVA10G07500, ONIVA04G27220, ONIVA08G20040, ONIVA01G09580, ONIVA09G00280, ONIVA05G27240, ONIVA12G15100, ONIVA07G04240, ONIVA03G30160, ONIVA11G19050, ONIVA02G40100, ONIVA09G11700, ONIVA06G09110, ONIVA05G02290, ONIVA08G19930, ONIVA06G28020, ONIVA10G16880, ONIVA05G10910, ONIVA11G00860,
ONIVA11G15410, ONIVA11G14200, ONIVA04G27690, ONIVA03G36140, ONIVA06G00490, ONIVA07G24330, ONIVA03G43070, ONIVA06G15020, ONIVA02G36420, ONIVA10G13990, ONIVA08G16120, ONIVA02G28870, ONIVA07G15350, ONIVA05G06450, EPlONIG00000001518, ONIVA01G44590, ONIVA06G06590, ONIVA04G17630, ONIVA04G11810, ONIVA05G13620, ONIVA04G11680, ONIVA05G07200, ONIVA06G16930, ONIVA07G25060, ONIVA04G25410,
ONIVA05G00640, ONIVA01G28810, ONIVA10G02250, ONIVA02G11800, ONIVA09G01420, ONIVA10G03970, ONIVA07G15140, ONIVA09G16850, ONIVA12G13230, ONIVA04G14530, ONIVA11G08260, ONIVA04G20220, ONIVA07G20850, ONIVA05G10030, ONIVA02G02310, ONIVA06G23300, ONIVA05G22080, ONIVA05G03000, ONIVA11G11200, ONIVA08G02230, ONIVA04G16320, ONIVA01G24060, ONIVA10G01230, ONIVA01G02320, ONIVA08G01160,
ONIVA02G41030, ONIVA04G23730, ONIVA07G06050, ONIVA05G17350, ONIVA04G14580, ONIVA02G30840, ONIVA10G02780, EPlONIG00000000968, ONIVA02G07390, ONIVA01G03270, ONIVA12G10740, ONIVA06G07150, ONIVA02G04590, ONIVA09G11220, ONIVA10G09310, ONIVA06G29250, ONIVA11G08840, ONIVA05G20380, ONIVA03G29560, ONIVA06G27990, ONIVA06G08210, ONIVA12G05840, ONIVA09G11590, ONIVA12G12360, ONIVA03G35590,
ONIVA03G43480, ONIVA03G25720, ONIVA06G18280, ONIVA04G05810, ONIVA08G08650, ONIVA07G00520, ONIVA12G08150, ONIVA10G06690, ONIVA03G13940, ONIVA10G18200, ONIVA01G21810, ONIVA02G01400, ONIVA02G18940, ONIVA03G15850, ONIVA01G41920, ONIVA08G00330, ONIVA01G00840, ONIVA03G11940, ONIVA01G10020, ONIVA07G17910, ONIVA10G03980, ONIVA05G02850, ONIVA12G06850, ONIVA05G09880, ONIVA08G06490,
ONIVA05G18680, ONIVA01G07340, ONIVA01G48380, ONIVA12G04860, ONIVA02G31410, ONIVA06G13560, ONIVA08G02470, ONIVA04G18810, ONIVA06G06130, ONIVA09G19280, ONIVA01G00620, ONIVA01G51910, ONIVA03G06020, ONIVA12G14400, ONIVA06G08730, ONIVA03G09630, ONIVA01G28350, ONIVA07G11440, ONIVA12G10180, ONIVA02G31250, ONIVA05G04740, ONIVA01G44380, ONIVA07G03200, ONIVA06G00200, ONIVA03G36980,
ONIVA01G38740, ONIVA09G16780, ONIVA01G50690, ONIVA12G04410, ONIVA01G50730, ONIVA01G04800, ONIVA06G16750, ONIVA03G02940, ONIVA09G13580, ONIVA02G05590, ONIVA01G18110, ONIVA08G03470, ONIVA11G07940, ONIVA07G25080, ONIVA04G22310, ONIVA11G08230, ONIVA06G19910, ONIVA12G11300, ONIVA05G26050, ONIVA10G11970, ONIVA10G17400, ONIVA11G20700, ONIVA08G24130, ONIVA01G50890, ONIVA06G02460,
ONIVA02G08350, ONIVA01G03980, EPlONIG00000000551, ONIVA07G05310, ONIVA12G16920, ONIVA06G30480, ONIVA07G24680, ONIVA04G02870, ONIVA05G20170, ONIVA08G01320, ONIVA05G21770, ONIVA06G24720, ONIVA09G00760, ONIVA03G30260, ONIVA07G20040, ONIVA05G20240, ONIVA03G37600, ONIVA12G02780, ONIVA06G29870, ONIVA07G16560, ONIVA09G03630, ONIVA07G02380, ONIVA08G23660, ONIVA05G18100, ONIVA08G10320,
ONIVA10G16820, ONIVA01G48840, ONIVA04G25520, ONIVA04G11330, ONIVA08G23430, ONIVA02G21850, ONIVA11G17320, ONIVA08G26410, ONIVA01G08640, ONIVA03G14190, ONIVA05G13280, ONIVA11G10580, ONIVA01G09820, ONIVA12G18420, ONIVA03G18050, ONIVA08G08570, ONIVA12G05400, ONIVA03G39010, ONIVA04G21190, ONIVA03G00670, ONIVA03G14540, ONIVA03G03600, ONIVA01G24480, ONIVA02G29770, ONIVA04G25590,
ONIVA06G06210, ONIVA05G21060, ONIVA09G14890, ONIVA02G01930, ONIVA05G27150, ONIVA05G14800, ONIVA05G29680, ONIVA08G08200, ONIVA08G05230, ONIVA06G15700, ONIVA06G18410, ONIVA07G03310, ONIVA01G37300, ONIVA08G03150, ONIVA07G26170, ONIVA10G16940, ONIVA07G14990, ONIVA01G10190, ONIVA10G19840, ONIVA03G07210, ONIVA05G13790, ONIVA09G12790, ONIVA03G29840, ONIVA07G02440, ONIVA04G09510,
ONIVA02G34460, ONIVA06G03640, ONIVA10G11460, ONIVA01G40100, ONIVA06G22290, ONIVA07G25780, ONIVA01G05880, ONIVA07G23250, ONIVA07G17170, ONIVA06G27570, ONIVA04G18300, ONIVA02G02460, ONIVA12G14960, ONIVA10G01580, ONIVA01G21210, ONIVA08G23760, ONIVA12G18430, ONIVA06G27900, ONIVA12G07090, ONIVA02G21760, ONIVA10G12900, ONIVA02G04850, ONIVA06G08930, ONIVA03G18930, ONIVA05G20060,
ONIVA01G18830, ONIVA02G08060, EPlONIG00000001177, ONIVA08G23820, ONIVA01G12540, ONIVA05G03350, ONIVA06G24840, ONIVA08G21480, ONIVA03G37710, ONIVA03G36540, ONIVA03G42410, ONIVA06G24740, ONIVA06G25440, ONIVA08G01080, ONIVA12G15080, ONIVA09G17850, ONIVA03G40570, ONIVA07G22430, ONIVA07G07890, ONIVA11G16700, ONIVA03G41890, ONIVA07G04760, ONIVA02G34310, ONIVA07G00980, ONIVA08G03780,
ONIVA01G47990, ONIVA05G06610, ONIVA06G29360, ONIVA07G03160, ONIVA01G23130, ONIVA05G28000, ONIVA05G02540, ONIVA05G16560, ONIVA09G16050, ONIVA04G08690, ONIVA03G21590, EPlONIG00000001321, ONIVA01G15970, ONIVA04G15160, ONIVA02G16770, ONIVA08G24590, ONIVA02G39870, ONIVA07G08560, ONIVA01G51960, ONIVA07G15160, ONIVA05G06700, ONIVA04G26030, ONIVA10G03620, ONIVA12G17980, ONIVA02G29790,
ONIVA01G03110, ONIVA03G00680, ONIVA12G17230, ONIVA01G47420, ONIVA02G06500, ONIVA08G07990, ONIVA03G04460, ONIVA09G12500, ONIVA02G09360, ONIVA05G16030, ONIVA01G20530, ONIVA02G14600, ONIVA05G28700, ONIVA03G31450, ONIVA09G07420, ONIVA03G41560, ONIVA01G21590, ONIVA05G13230, ONIVA01G22950, ONIVA03G39040, ONIVA05G25120, ONIVA01G26570, ONIVA07G16850, ONIVA01G10600, ONIVA05G03680,
ONIVA06G01990, ONIVA11G15570, ONIVA03G19380, ONIVA03G26760, ONIVA05G03370, ONIVA10G07620, ONIVA06G11690, ONIVA05G11840, ONIVA10G19400, ONIVA02G40360, ONIVA11G07280, ONIVA11G05650, ONIVA02G24120, ONIVA03G41130, ONIVA09G18900, ONIVA07G24000, ONIVA11G22710, ONIVA08G21290, ONIVA07G12950, ONIVA04G05210, ONIVA04G09280, ONIVA10G16230, ONIVA05G15030, ONIVA03G10420, ONIVA02G27650,
ONIVA01G50760, ONIVA03G00520, ONIVA08G13120, ONIVA05G25220, ONIVA06G08470, ONIVA10G20700, ONIVA05G21790, ONIVA07G22090, ONIVA01G32840, ONIVA12G11560, ONIVA04G07890, ONIVA07G25430, ONIVA01G40320, ONIVA03G25550, ONIVA01G20120, ONIVA09G07430, ONIVA01G38600, ONIVA05G19850, ONIVA01G40670, ONIVA01G15820, ONIVA03G01810, ONIVA08G16060, ONIVA01G49020, ONIVA08G17090, ONIVA03G43370,
ONIVA08G22060, ONIVA01G35530, ONIVA05G01920, ONIVA04G08630, ONIVA01G49270, ONIVA07G03560, ONIVA05G12940, ONIVA09G02610, ONIVA11G06690, ONIVA11G15130, ONIVA01G05690, ONIVA10G18190, ONIVA07G01260, ONIVA06G06460, ONIVA03G32630, ONIVA06G19950, ONIVA03G23620, ONIVA06G22860, ONIVA07G04830, ONIVA10G17940, ONIVA01G03400, ONIVA11G09070, ONIVA03G41280, ONIVA01G39990, ONIVA02G19330,
EPlONIG00000000632, ONIVA02G09140, ONIVA02G19070, ONIVA07G27110, ONIVA06G01350, ONIVA01G01540, ONIVA11G03570, ONIVA01G24190, ONIVA10G17670, ONIVA05G26580, ONIVA10G19260, ONIVA01G32330, ONIVA03G29620, ONIVA01G28720, ONIVA03G40960, ONIVA10G13250, ONIVA12G07500, ONIVA05G18880, ONIVA07G23260, ONIVA10G16970, ONIVA05G30040, ONIVA05G28020, ONIVA10G21760, ONIVA02G34270, ONIVA02G13230,
ONIVA01G30270, ONIVA04G18290, ONIVA02G05030, ONIVA10G20540, ONIVA08G06640, ONIVA10G03880, ONIVA02G00420, ONIVA05G06960, ONIVA05G21960, ONIVA04G01110, ONIVA05G16510, ONIVA11G04010, ONIVA10G02460, ONIVA04G15270, ONIVA06G03570, ONIVA06G06000, ONIVA08G01650, ONIVA06G07290, ONIVA02G05200, ONIVA08G11480, ONIVA11G06630, ONIVA07G23690, ONIVA02G10770, ONIVA11G15800, ONIVA06G21750,
ONIVA07G21590, ONIVA01G02930, ONIVA07G17640, ONIVA05G19570, ONIVA06G11810, ONIVA06G07900, ONIVA06G27230, ONIVA12G01600, ONIVA10G01490, ONIVA11G16580, ONIVA03G16300, ONIVA07G27220, ONIVA04G20170, ONIVA02G13210, ONIVA09G10290, ONIVA03G07620, ONIVA07G00120, ONIVA06G28390, ONIVA07G07270, ONIVA11G12390, ONIVA05G00750, ONIVA01G20430, ONIVA10G17600, ONIVA02G34610, ONIVA02G28070,
ONIVA12G17210, ONIVA07G24850, ONIVA07G02210, ONIVA12G03820, ONIVA04G14770, ONIVA07G17130, ONIVA05G20340, ONIVA01G11360, ONIVA03G30040, ONIVA03G40690, ONIVA02G32030, ONIVA09G09480, ONIVA03G13440, ONIVA10G18340, ONIVA03G19710, ONIVA02G14210, ONIVA11G00950, ONIVA06G22210, ONIVA02G00970, ONIVA02G38040, ONIVA09G07500, ONIVA01G39010, ONIVA04G18490, ONIVA02G20640, ONIVA01G51560,
EPlONIG00000000625, ONIVA11G05790, ONIVA01G33030, ONIVA08G02680, ONIVA08G02310, ONIVA01G25610, ONIVA12G00230, ONIVA10G03500, ONIVA09G06930, ONIVA02G34430, ONIVA07G23460, ONIVA07G03820, ONIVA10G03320, ONIVA05G25380, ONIVA02G26650, ONIVA08G22990, ONIVA08G18260, ONIVA10G02210, ONIVA01G49880, ONIVA09G11830, ONIVA01G06950, ONIVA10G20070, ONIVA01G49830, ONIVA01G20630, ONIVA05G05510,
ONIVA07G25070, ONIVA02G22860, ONIVA03G31130, ONIVA02G20710, ONIVA12G11210, ONIVA03G37310, ONIVA02G26470, ONIVA02G16840, EPlONIG00000001013, ONIVA09G01250, ONIVA12G00990, ONIVA09G09310, ONIVA05G16750, ONIVA08G07070, ONIVA03G40290, ONIVA05G27000, ONIVA04G29590, ONIVA01G11800, ONIVA08G03290, ONIVA01G39340, ONIVA11G04730, ONIVA02G27920, ONIVA05G19360, ONIVA09G09120, ONIVA09G00360,
ONIVA01G23770, ONIVA07G01140, ONIVA05G17290, ONIVA09G10660, ONIVA07G22490, ONIVA02G35000, ONIVA01G21570, ONIVA01G21200, ONIVA02G34630, ONIVA03G08940, ONIVA04G12930, ONIVA11G02510, ONIVA06G23840, ONIVA12G05170, ONIVA02G27820, ONIVA03G26700, ONIVA04G15030, ONIVA08G20270, ONIVA09G20580, ONIVA07G07070, ONIVA06G19040, ONIVA03G17240, ONIVA04G13290, ONIVA01G05550, ONIVA08G09210,
ONIVA11G01550, ONIVA02G12880, ONIVA05G03480, ONIVA03G41380, ONIVA03G34150, ONIVA07G24100, ONIVA06G11780, ONIVA01G08330, ONIVA03G22480, ONIVA01G03410, ONIVA10G08770, ONIVA03G12100, ONIVA11G13780, ONIVA01G28800, ONIVA06G25380, ONIVA03G43360, ONIVA09G06380, ONIVA09G16580, ONIVA08G15380, ONIVA07G22570, ONIVA01G51310, ONIVA03G38520, ONIVA04G29470, ONIVA08G24300, ONIVA03G31290,
ONIVA04G25120, ONIVA03G26740, ONIVA03G06830, ONIVA02G38370, ONIVA10G06090, ONIVA07G12360, ONIVA01G28450, ONIVA02G09510, ONIVA12G07890, ONIVA08G11010, ONIVA12G15470, ONIVA03G38730, ONIVA02G02660, ONIVA02G28670, ONIVA04G05290, ONIVA05G21940, ONIVA01G16600, ONIVA07G12300, ONIVA01G00830, ONIVA07G26070, ONIVA10G09490, ONIVA02G15200, ONIVA02G31120, ONIVA03G26050, ONIVA03G37660,
ONIVA06G01010, ONIVA11G10920, ONIVA08G24880, ONIVA10G22070, ONIVA10G07750, ONIVA04G28570, ONIVA07G12450, ONIVA04G14610, ONIVA02G32340, ONIVA10G19240, ONIVA11G14630, ONIVA01G33150, ONIVA12G09800, ONIVA05G22280, ONIVA01G19550, ONIVA06G03660, ONIVA02G08680, ONIVA03G07010, ONIVA01G07290, ONIVA01G04560, ONIVA10G16680, ONIVA01G06280, ONIVA02G13670, ONIVA03G22500, ONIVA07G07150,
ONIVA06G03810, ONIVA05G25420, ONIVA12G16360, ONIVA01G15310, ONIVA06G11530, ONIVA01G30780, ONIVA12G01790, ONIVA07G15480, ONIVA12G06130, ONIVA04G10980, ONIVA12G10940, ONIVA09G07660, ONIVA11G15020, ONIVA01G17270, ONIVA06G25930, ONIVA08G21210, ONIVA02G12310, ONIVA06G10370, ONIVA06G21860, ONIVA03G01240, ONIVA02G31460, ONIVA02G04740, ONIVA03G12390, ONIVA06G02360, ONIVA07G25670,
ONIVA02G38910, ONIVA03G32250, ONIVA08G25410, ONIVA06G01180, ONIVA06G16530, ONIVA06G04440, ONIVA06G02840, ONIVA05G10340, ONIVA01G15000, ONIVA10G10760, ONIVA02G36210, ONIVA08G10160, ONIVA05G27590, ONIVA01G31340, ONIVA02G37000, ONIVA02G26620, ONIVA02G22650, ONIVA01G16020, ONIVA05G02870, ONIVA03G11380, ONIVA10G06540, ONIVA04G19450, ONIVA05G27610, ONIVA03G35380, ONIVA02G27020,
ONIVA01G47200, ONIVA05G02170, ONIVA01G48740, ONIVA05G02300, ONIVA02G21510, ONIVA11G09710, ONIVA11G03500, ONIVA03G29850, ONIVA05G10800, ONIVA06G10710, ONIVA11G05320, ONIVA10G07100, EPlONIG00000001819, ONIVA01G00190, ONIVA05G26120, ONIVA04G09870, ONIVA11G11600, ONIVA07G24700, ONIVA07G14730, ONIVA05G26860, ONIVA11G20910, ONIVA06G13310, ONIVA03G35750, ONIVA06G18570, ONIVA10G06510,
ONIVA06G03600, ONIVA05G02910, ONIVA10G08920, ONIVA03G23050, ONIVA04G27340, ONIVA03G43930, ONIVA11G01310, ONIVA02G02190, ONIVA08G21640, ONIVA03G28400, ONIVA02G37280, ONIVA06G31180, ONIVA08G16890, ONIVA12G10130, ONIVA03G00530, ONIVA01G51550, ONIVA07G01660, ONIVA10G14490, ONIVA08G21030, ONIVA08G21330, ONIVA04G13850, ONIVA09G11290, ONIVA01G09650, ONIVA04G29520, ONIVA06G01770,
ONIVA07G02920, ONIVA04G16700, ONIVA04G28530, ONIVA05G05870, ONIVA01G18960, ONIVA10G16490, ONIVA06G00270, ONIVA07G03210, ONIVA08G09270, ONIVA06G17640, ONIVA06G27500, ONIVA01G26250, ONIVA01G11050, ONIVA02G35890, ONIVA10G12480, ONIVA02G34770, ONIVA05G23130, ONIVA03G09270, ONIVA07G16230, ONIVA04G03300, ONIVA04G13230, ONIVA04G12690, ONIVA02G07990, ONIVA11G00350, ONIVA08G02010,
ONIVA01G32590, ONIVA03G29830, ONIVA11G18990, ONIVA05G26530, ONIVA01G33500, ONIVA11G03220, ONIVA01G03080, ONIVA05G28110, ONIVA11G22000, ONIVA03G34900, ONIVA03G30070, ONIVA05G17810, ONIVA02G08280, ONIVA02G26950, ONIVA06G25220, ONIVA12G06780, ONIVA10G01950, ONIVA12G13940, ONIVA04G28940, ONIVA05G12310, ONIVA03G00470, ONIVA10G02450, ONIVA06G14660, ONIVA07G21220, ONIVA01G11420,
ONIVA06G04640, ONIVA01G18260, ONIVA11G10410, ONIVA07G07380, ONIVA07G21700, ONIVA08G03250, ONIVA05G11900, ONIVA06G11090, ONIVA01G10840, ONIVA12G13170, ONIVA03G14070, ONIVA07G18300, ONIVA03G39090, ONIVA09G05130, ONIVA06G13300, ONIVA01G37090, ONIVA10G16730, ONIVA09G19050, ONIVA06G09440, ONIVA05G15220, ONIVA04G04240, ONIVA01G40870, ONIVA05G18120, ONIVA01G37350, ONIVA05G30270,
ONIVA06G16340, ONIVA09G00090, ONIVA08G01350, ONIVA08G11560, ONIVA02G22960, ONIVA01G09520, ONIVA06G05700, ONIVA10G17210, ONIVA06G02900, ONIVA04G20610, ONIVA01G03530, ONIVA05G24240, ONIVA05G20030, ONIVA02G17740, ONIVA09G09010, ONIVA12G12040, ONIVA08G16410, ONIVA07G04910, ONIVA02G33610, ONIVA11G21290, ONIVA07G07840, ONIVA12G16130, ONIVA11G05890, ONIVA06G08060, ONIVA03G01490,
ONIVA04G16550, ONIVA02G37850, ONIVA03G27580, ONIVA02G08590, ONIVA06G08600, ONIVA12G04200, ONIVA03G08460, ONIVA05G03800, ONIVA11G13020, ONIVA12G10980, ONIVA09G11240, ONIVA11G07480, ONIVA06G03420, ONIVA12G11220, ONIVA02G19500, ONIVA01G26130, ONIVA08G08680, ONIVA03G33730, ONIVA05G25110, ONIVA08G16290, ONIVA10G17320, ONIVA09G04710, ONIVA07G11170, ONIVA09G14320, ONIVA02G24000,
ONIVA04G17580, ONIVA10G10710, ONIVA08G19590, ONIVA08G25750, ONIVA03G40870, ONIVA03G19960, ONIVA03G13380, ONIVA07G22160, ONIVA11G10600, ONIVA03G32740, ONIVA01G26660, ONIVA04G01610, ONIVA11G08050, ONIVA06G21410, ONIVA07G06630, ONIVA03G39410, ONIVA08G19630, ONIVA01G22880, ONIVA06G19560, ONIVA01G04200, ONIVA10G13510, ONIVA03G41850, ONIVA01G24660, ONIVA12G13030, ONIVA07G23050,
ONIVA09G08330, ONIVA11G06100, ONIVA05G04160, ONIVA08G22160, ONIVA07G03320, ONIVA01G07300, ONIVA05G27830, ONIVA12G12250, ONIVA06G21030, ONIVA03G20680, ONIVA11G08030, ONIVA02G20490, ONIVA05G00430, ONIVA04G08660, ONIVA06G21700, ONIVA07G19850, ONIVA04G24900, ONIVA08G26520, ONIVA09G11980, ONIVA01G48880, ONIVA11G02680, ONIVA11G04670, ONIVA12G04430, ONIVA05G01280, ONIVA07G16170,
ONIVA02G14840, ONIVA05G29830, ONIVA01G10530, ONIVA07G01750, ONIVA03G24650, ONIVA03G22390, ONIVA10G00160, ONIVA01G05080, ONIVA05G08770, ONIVA03G38030, ONIVA12G02160, ONIVA05G14750, ONIVA05G28710, ONIVA03G34450, ONIVA06G26010, ONIVA05G27620, ONIVA05G03960, ONIVA04G17090, ONIVA06G01720, ONIVA06G31420, ONIVA11G05550, ONIVA01G04150, ONIVA09G16390, ONIVA02G17570, ONIVA03G33080,
ONIVA07G25110, ONIVA01G33490, ONIVA08G07430, ONIVA01G25780, ONIVA10G12610, ONIVA06G24050, ONIVA08G20940, ONIVA11G18820, ONIVA03G25960, ONIVA06G31370, ONIVA05G03180, ONIVA07G18640, ONIVA07G05780, ONIVA07G00540, ONIVA02G09000, ONIVA07G09540, ONIVA12G14820, ONIVA10G15780, ONIVA08G09810, ONIVA02G05510, ONIVA04G07490, ONIVA10G16550, ONIVA07G02740, ONIVA11G17930, ONIVA01G42290,
ONIVA10G08860, ONIVA05G09200, ONIVA08G04340, ONIVA03G29820, ONIVA02G28720, ONIVA01G06530, ONIVA02G21310, ONIVA06G18320, ONIVA02G39930, ONIVA03G27900, ONIVA01G26450, ONIVA01G46860, ONIVA10G17590, ONIVA09G07370, ONIVA02G11430, ONIVA01G36730, ONIVA08G16070, ONIVA08G02200, ONIVA10G07240, ONIVA01G13640, ONIVA04G00010, ONIVA02G16160, ONIVA08G10860, ONIVA06G22420, ONIVA06G16420,
ONIVA03G36190, ONIVA09G18100, ONIVA01G11990, ONIVA05G11590, ONIVA11G01890, ONIVA02G39740, ONIVA06G26450, ONIVA05G29060, ONIVA09G13190, ONIVA02G11660, ONIVA08G01390, ONIVA04G16400, ONIVA11G22650, ONIVA03G40510, ONIVA07G10360, ONIVA06G10700, ONIVA04G20040, ONIVA03G39060, ONIVA04G22070, ONIVA07G05580, ONIVA04G23920, ONIVA12G09400, ONIVA03G20580, ONIVA06G28330, ONIVA02G05020,
ONIVA04G05280, ONIVA04G26150, ONIVA01G15870, ONIVA08G01790, ONIVA01G07940, ONIVA01G18050, ONIVA05G19340, ONIVA10G19760, ONIVA03G32390, ONIVA09G12820, ONIVA04G28950, ONIVA02G05240, ONIVA01G25770, ONIVA03G32210, ONIVA01G42800, ONIVA08G20510, ONIVA04G18950, ONIVA02G22630, ONIVA04G04740, EPlONIG00000001504, ONIVA01G36220, ONIVA11G00190, ONIVA05G23180, ONIVA10G11320, ONIVA07G16450,
ONIVA07G26330, ONIVA10G12390, ONIVA02G35080, ONIVA12G17300, ONIVA08G13380, ONIVA04G12890, ONIVA02G25890, ONIVA02G32980, ONIVA04G10110, ONIVA06G16730, ONIVA07G23370, ONIVA10G08640, ONIVA06G17610, ONIVA01G43190, ONIVA12G05920, ONIVA06G15470, ONIVA03G22830, ONIVA09G04150, ONIVA06G06740, ONIVA07G20670, ONIVA09G19220, ONIVA02G22220, ONIVA08G13480, ONIVA12G03190, ONIVA02G06840,
ONIVA05G13650, ONIVA10G11070, ONIVA06G21450, ONIVA01G51640, ONIVA05G14840, ONIVA11G21800, ONIVA06G19070, ONIVA03G43140, ONIVA11G13610, ONIVA08G23750, ONIVA06G00600, ONIVA12G04750, ONIVA05G19120, ONIVA12G13410, ONIVA01G10160, ONIVA10G12830, ONIVA01G42640, ONIVA01G04210, ONIVA06G20560, ONIVA05G01330, ONIVA02G24220, ONIVA03G38410, ONIVA09G05820, ONIVA01G11760, ONIVA09G09510,
ONIVA10G15900, ONIVA07G02190, ONIVA03G13160, ONIVA12G02610, ONIVA12G00700, ONIVA12G02220, ONIVA12G10080, ONIVA02G08360, ONIVA08G00780, ONIVA01G47710, ONIVA02G17940, ONIVA03G11460, ONIVA10G18380, ONIVA07G22110, ONIVA05G26940, ONIVA05G08860, ONIVA08G24960, ONIVA02G06820, ONIVA01G19750, ONIVA03G15640, ONIVA04G23800, ONIVA10G09690, ONIVA04G03040, ONIVA11G03240, ONIVA12G17850,
ONIVA11G19230, ONIVA10G14720, ONIVA03G37330, ONIVA01G04270, ONIVA06G29420, ONIVA01G21770, ONIVA11G16070, ONIVA08G16050, ONIVA12G18550, ONIVA11G09770, ONIVA08G26650, ONIVA04G21620, ONIVA09G03110, ONIVA12G18150, ONIVA03G21540, ONIVA10G20370, ONIVA11G08710, ONIVA10G04370, ONIVA02G27300, ONIVA02G34330, ONIVA05G03470, ONIVA07G00470, ONIVA11G03080, ONIVA02G39810, ONIVA03G13830,
ONIVA02G15210, ONIVA04G11050, ONIVA01G46060, ONIVA12G06560, ONIVA02G36500, ONIVA03G09300, ONIVA06G28930, ONIVA06G16020, ONIVA02G39850, ONIVA10G12980, ONIVA08G16160, ONIVA01G32200, ONIVA07G16680, ONIVA10G01080, ONIVA05G08480, ONIVA04G00070, ONIVA07G18760, ONIVA01G08730, ONIVA06G09780, ONIVA07G02090, ONIVA12G02510, ONIVA05G00620, ONIVA12G03810, ONIVA07G23980, ONIVA06G09010,
ONIVA02G23760, ONIVA07G07320, ONIVA03G23640, ONIVA09G04530, ONIVA09G18600, ONIVA03G27190, ONIVA01G03630, ONIVA02G17760, ONIVA02G21050, ONIVA05G12290, ONIVA08G01640, ONIVA01G51730, ONIVA09G16930, ONIVA04G10510, ONIVA05G00570, ONIVA02G26870, ONIVA09G18780, ONIVA06G06280, ONIVA10G14430, ONIVA05G26810, ONIVA02G07310, ONIVA11G12220, ONIVA08G22500, ONIVA01G08100, ONIVA02G19030,
ONIVA02G41280, ONIVA09G12100, ONIVA08G04580, ONIVA09G13480, ONIVA10G15290, ONIVA05G09600, ONIVA06G01490, ONIVA06G10130, ONIVA01G49100, ONIVA08G26960, ONIVA07G19490, ONIVA10G16850, ONIVA05G12970, ONIVA04G09270, ONIVA11G15850, ONIVA05G00840, ONIVA04G22290, ONIVA12G15980, ONIVA08G16380, ONIVA12G03530, ONIVA03G12920, ONIVA08G17000, ONIVA03G16150, ONIVA01G37670, ONIVA10G04260,
ONIVA06G30020, ONIVA03G42570, ONIVA09G02910, ONIVA01G22210, ONIVA10G20580, ONIVA04G23690, ONIVA02G25490, ONIVA09G08520, ONIVA10G17430, ONIVA04G10430, ONIVA10G00100, ONIVA08G25220, ONIVA01G22290, ONIVA03G35920, ONIVA01G30900, EPlONIG00000000945, ONIVA10G19670, ONIVA04G09990, ONIVA01G22790, ONIVA10G03300, ONIVA08G13910, ONIVA10G06080, ONIVA01G50010, ONIVA01G13430, ONIVA12G10000,
ONIVA01G42080, ONIVA06G26100, ONIVA01G39960, ONIVA11G20400, ONIVA06G09450, ONIVA01G23120, ONIVA04G27660, ONIVA09G14440, ONIVA01G19630, ONIVA04G20290, ONIVA03G00790, ONIVA10G18740, ONIVA12G05870, ONIVA03G25910, ONIVA02G22100, ONIVA12G06480, ONIVA10G07510, ONIVA09G17940, ONIVA07G14350, ONIVA06G25090, ONIVA12G03070, ONIVA10G12860, ONIVA02G12420, ONIVA11G07450, EPlONIG00000000802,
ONIVA10G03740, ONIVA11G15310, ONIVA10G16380, ONIVA01G28990, ONIVA11G05990, ONIVA06G20860, ONIVA08G02540, ONIVA07G09880, ONIVA02G15310, ONIVA08G01870, ONIVA04G22330, ONIVA01G48320, ONIVA06G18050, ONIVA09G11890, ONIVA05G29140, ONIVA06G26400, ONIVA08G24340, ONIVA01G30010, ONIVA06G11570, ONIVA09G15060, ONIVA05G24540, ONIVA06G22930, ONIVA11G10250, ONIVA07G06540, ONIVA02G38380
